Methylglyoxal degradation in Neisseria brasiliensis

Class: Secondary metabolite metabolism. Proteins placed by automatic annotation (unreviewed entries).

Sub-pathway: (R)-lactate from methylglyoxal
Step 1 of 2: lactoylglutathione lyase (EC 4.4.1.5). Genes: gloA (GJU80_03030, A0A5Q3RWX7)
  (R)-S-lactoylglutathione = methylglyoxal + glutathione [RHEA:19069]
Step 2 of 2: hydroxyacylglutathione hydrolase (EC 3.1.2.6). Genes: gloB (GJU80_01660, A0A7X2KYG5)
  an S-(2-hydroxyacyl)glutathione + H2O = a 2-hydroxy carboxylate + glutathione + H(+) [RHEA:21864]
